L-asparagine biosynthesis in Mandrillus leucophaeus

Class: Amino-acid biosynthesis. Proteins placed by automatic annotation (unreviewed entries).

Sub-pathway: L-asparagine from L-aspartate (L-Gln route)
Step 1 of 1: asparagine synthase (glutamine-hydrolyzing) (EC 6.3.5.4). Genes: ENSMLEG00000028862.1 (A0A2K5Y1C0)
  L-aspartate + L-glutamine + ATP + H2O = L-asparagine + L-glutamate + AMP + diphosphate + H(+) [RHEA:12228]
